Organism: Rhodanobacter spathiphylli B39. Proteins placed by automatic annotation (unreviewed entries).

Sub-pathway: isocitrate from oxaloacetate
Step 1 of 2: citrate synthase (unknown stereospecificity) (EC 2.3.3.16); citrate (Si)-synthase (EC 2.3.3.1). Genes: gltA (UU7_08183, I4W2A6)
  oxaloacetate + acetyl-CoA + H2O = citrate + CoA + H(+) [RHEA:16845]
Step 1 of 2: citrate synthase (unknown stereospecificity) (EC 2.3.3.16); citrate (Si)-synthase (EC 2.3.3.1); 2-methylcitrate synthase (EC 2.3.3.5). Genes: UU7_13068 (I4VW47)
  oxaloacetate + acetyl-CoA + H2O = citrate + CoA + H(+) [RHEA:16845]
  propanoyl-CoA + oxaloacetate + H2O = (2S,3S)-2-methylcitrate + CoA + H(+) [RHEA:23780]
Step 2 of 2: aconitate hydratase (EC 4.2.1.3). Genes: UU7_13173 (I4VW68)
  citrate = D-threo-isocitrate [RHEA:10336]

Sub-pathway: succinate from succinyl-CoA (ligase route)
Step 1 of 1: succinate--CoA ligase (ADP-forming) (EC 6.2.1.5); succinate--CoA ligase (GDP-forming) (EC 6.2.1.4). Genes: sucC (UU7_11367, I4VYK8), sucD (UU7_11372, I4VYK9)
  succinate + ATP + CoA = succinyl-CoA + ADP + phosphate [RHEA:17661]
  GTP + succinate + CoA = succinyl-CoA + GDP + phosphate [RHEA:22120]

Sub-pathway: fumarate from succinate (eukaryal route)
Step 1 of 1: succinate dehydrogenase (EC 1.3.5.1). Genes: sdhA (UU7_10396, I4W034)
  a quinone + succinate = fumarate + a quinol [RHEA:40523]

Sub-pathway: (S)-malate from fumarate
Step 1 of 1: fumarate hydratase (EC 4.2.1.2). Genes: fumC (UU7_13273, I4VW88)
  (S)-malate = fumarate + H2O [RHEA:12460]

Not placed at a step:
Other members. Genes: UU7_10401 (I4W035)

Pathway: tricarboxylic acid cycle (carbohydrate metabolism) in Rhodanobacter spathiphylli B39.
